Organism: Mus musculus (translated from human by orthology)
Evidence: text mining, prediction, high-throughput screens or automatic expansion of pathway diagrams; not curated as such by hand

Text-mined or predicted regulation:
- Transcription factors without a cited paper, each regulates transcription of [this gene product]: Cebpa, Ctcf, Egr1, Ets1, Fos, Foxp1, Hnf4a, Mitf, Tfap2c [PAZAR, DoRothEA confidence D]; Foxa1 [ENCODE-proximal, PAZAR, DoRothEA confidence D]; Pax5, Srf [ENCODE-proximal]; Six5 [ReMap, DoRothEA confidence D]

Target: Ubald1
Identifier: Q6P3B2
Protein name: UBA-like domain-containing protein 1